A KEGG organism pathway
Organism: Chryseobacterium nakagawai (Prokaryotes > Bacteria > Bacteroidota > Chryseobacterium)
Projected from a reference pathway through KEGG orthologs, so not all of it need apply to this organism.

[Reactions]
* 1-Acyl-sn-glycerol 3-phosphate => Phosphatidate. Phosphatidate + CoA <=> 1-Acyl-sn-glycerol 3-phosphate + Acyl-CoA (R02241, EC 2.3.1.51). Catalysed by 1-acyl-sn-glycerol-3-phosphate acyltransferase: EG343_17390.
* Glycerol => sn-Glycerol 3-phosphate. ATP + Glycerol <=> ADP + sn-Glycerol 3-phosphate (R00847, EC 2.7.1.30). Catalysed by glycerol kinase: glpK (EG343_16415).
* 1,2-Diacyl-sn-glycerol => Phosphatidate. ATP + 1,2-Diacyl-sn-glycerol <=> ADP + Phosphatidate (R02240, EC 2.7.1.107). Catalysed by diacylglycerol kinase (ATP): EG343_04675.
* D-Glyceraldehyde <=> D-Glycerate. D-Glyceraldehyde + NAD+ + H2O <=> D-Glycerate + NADH + H+ (R01752, EC 1.2.1.3). Catalysed by aldehyde dehydrogenase (NAD+): EG343_02765.
* Glycerol <=> D-Glyceraldehyde. Glycerol + NADP+ <=> D-Glyceraldehyde + NADPH + H+ (R01041, EC 1.1.1.2). Catalysed by alcohol dehydrogenase (NADP+): EG343_10745.

Name of this pathway: Glycerolipid metabolism - Chryseobacterium nakagawai
KEGG pathway cnk00561
Class: Metabolism > Lipid metabolism
